Type II secretion/Type IV pili in Frigoribacterium NBH87

Genome GCF_014217665.1 (Actinomycetota); 7 of 27 orthologous groups present.

- GspE, Type II secretion system/type IV pilus assembly ATPase GspE/PulE/PilB (COG2804): F1C15_RS07585 (WP_219731581.1, 553 aa)
- GspF, Type II secretion system/type IV pilus membrane platform protein GspF/PulF/PilC (COG1459): F1C15_RS07575 (WP_185233902.1, 410 aa)
- GspL, Type II secretion system/type IV pilus alignment protein GspL/PulL/PilM (COG4972): F1C15_RS07545 (WP_185233892.1, 349 aa)
- GspM, Type II secretion system/type IV pilus alignment protein GspM/PulM/PilN (COG3166): F1C15_RS07540 (WP_156370125.1, 219 aa)
- GspO, Type II secretion system/type IV prepilin peptidase GspO/PulO/PilD (COG1989): F1C15_RS05255 (WP_219731569.1, 196 aa), F1C15_RS07550 (WP_185233894.1, 280 aa)
- PilO, Type II secretion system/type IV pilus alignment protein PilO (COG3167): F1C15_RS07535 (WP_185233890.1, 258 aa)
- PilT, Type IV pilus retraction ATPase PilT/PilU (COG2805): F1C15_RS16290 (WP_305038473.1, 619 aa)
Not found in this genome: EpsS (COG6003), FimT (COG4970), GspC (COG3031), GspD (COG1450), GspN (COG6001), GspO (COG2165), GspS (COG6002), ComE (COG4796), PulJ (COG4795), FimV (COG3170), PilA (COG4969), PilE (COG4968), PilF (COG3063), PilJ (COG6004), PilV (COG4967), PilW (COG4966), PilX (COG4726), PilY1 (COG3419), PilX2 (COG6006), PilY2 (COG6005)
